FMN biosynthesis in Neobacillus piezotolerans

Class: Cofactor biosynthesis. Proteins placed by automatic annotation (unreviewed entries).

Sub-pathway: FMN from riboflavin (ATP route)
Step 1 of 1: riboflavin kinase (EC 2.7.1.26); FAD synthase (EC 2.7.7.2). Genes: DRW41_03240 (A0A3D8GX00)
  riboflavin + ATP = FMN + ADP + H(+) [RHEA:14357]
  FMN + ATP + H(+) = FAD + diphosphate [RHEA:17237]
